Transport in Candidatus Phytoplasma mali
Subsystem of KBase model GCF_000026205.1, a genome-scale metabolic model of Candidatus Phytoplasma mali. It holds 34 reactions and 14 genes.
The model file names no subsystems; reactions are grouped by the subsystem or pathway that their identifiers have in BiGG, VMH, KEGG or MetaCyc, so a group may be only a fragment of its pathway.

- H2O [cytosol] + ATP [cytosol] + L-methionine R-oxide [extracellular space] => ADP [cytosol] + Phosphate [cytosol] + H+ [cytosol] + L-methionine R-oxide [cytosol]. L-methionine R-oxide transport via ABC system, encoded by ATP_RS01805 and ATP_RS01005 and ATP_RS01000.
- H2O [cytosol] + ATP [cytosol] + Pb [cytosol] => ADP [cytosol] + Phosphate [cytosol] + H+ [cytosol] + Pb [extracellular space]. Lead (Pb+2) ABC transporter, encoded by ATP_RS01250 and ATP_RS01835 and ATP_RS01220.
- H2O [cytosol] + ATP [cytosol] + L-alanylglycine [extracellular space] => ADP [cytosol] + Phosphate [cytosol] + H+ [cytosol] + L-alanylglycine [cytosol]. oligopeptide-transporting ATPase (EC 3.6.3.23, 3.A.1.5.-), encoded by ATP_RS00325 or ATP_RS00320.
- H2O [cytosol] + ATP [cytosol] + ala-L-Thr-L [extracellular space] => ADP [cytosol] + Phosphate [cytosol] + H+ [cytosol] + ala-L-Thr-L [cytosol]. Dipeptide transport via ABC system (ala-thr) (EC 3.A.1.5.-), encoded by ATP_RS00325 or ATP_RS00320.
- H2O [cytosol] + ATP [cytosol] + ala-L-glu-L [extracellular space] => ADP [cytosol] + Phosphate [cytosol] + H+ [cytosol] + ala-L-glu-L [cytosol]. Dipeptide transport via ABC system (ala-glu) (EC 3.A.1.5.-), encoded by ATP_RS00325 or ATP_RS00320.
- H2O [cytosol] + ATP [cytosol] + Cys-Gly [extracellular space] => ADP [cytosol] + Phosphate [cytosol] + H+ [cytosol] + Cys-Gly [cytosol]. oligopeptide-transporting ATPase (EC 3.6.3.23, 3.A.1.5.-), encoded by ATP_RS00325 or ATP_RS00320.
- H2O [cytosol] + ATP [cytosol] + Gly-Met [extracellular space] => ADP [cytosol] + Phosphate [cytosol] + H+ [cytosol] + Gly-Met [cytosol]. oligopeptide-transporting ATPase (EC 3.6.3.23, 3.A.1.5.-), encoded by ATP_RS00325 or ATP_RS00320.
- H2O [cytosol] + ATP [cytosol] + ala-L-asp-L [extracellular space] => ADP [cytosol] + Phosphate [cytosol] + H+ [cytosol] + ala-L-asp-L [cytosol]. oligopeptide-transporting ATPase (EC 3.6.3.23, 3.A.1.5.-), encoded by ATP_RS00325 or ATP_RS00320.
- H2O [cytosol] + ATP [cytosol] + Gly-Phe [extracellular space] => ADP [cytosol] + Phosphate [cytosol] + H+ [cytosol] + Gly-Phe [cytosol]. Gly-Phe ABC transporters (EC 3.A.1.5.-), encoded by ATP_RS00325 or ATP_RS00320.
- H2O [cytosol] + ATP [cytosol] + Gly-Cys [extracellular space] => ADP [cytosol] + Phosphate [cytosol] + H+ [cytosol] + Gly-Cys [cytosol]. Gly-Cys ABC transporters (EC 3.A.1.5.-), encoded by ATP_RS00325 or ATP_RS00320.
- H2O [cytosol] + ATP [cytosol] + Gly-Gln [extracellular space] => ADP [cytosol] + Phosphate [cytosol] + H+ [cytosol] + Gly-Gln [cytosol]. oligopeptide-transporting ATPase (EC 3.6.3.23, 3.A.1.5.-), encoded by ATP_RS00325 or ATP_RS00320.
- H2O [cytosol] + ATP [cytosol] + Mg [extracellular space] => ADP [cytosol] + Phosphate [cytosol] + H+ [cytosol] + Mg [cytosol]. Mg2+-importing ATPase (EC 3.6.3.2, 7.2.2.m), no gene assigned.
- H2O [cytosol] + ATP [cytosol] + Gly-Tyr [extracellular space] => ADP [cytosol] + Phosphate [cytosol] + H+ [cytosol] + Gly-Tyr [cytosol]. Gly-Try ABC transporters (EC 3.A.1.5.-), encoded by ATP_RS00325 or ATP_RS00320.
- H2O [cytosol] + ATP [cytosol] + L-Methionine S-oxide [extracellular space] => ADP [cytosol] + Phosphate [cytosol] + H+ [cytosol] + L-Methionine S-oxide [cytosol]. L-methionine S-oxide transport via ABC system, encoded by ATP_RS01805 and ATP_RS01005 and ATP_RS01000.
- H2O [cytosol] + ATP [cytosol] + Ala-Leu [extracellular space] => ADP [cytosol] + Phosphate [cytosol] + H+ [cytosol] + Ala-Leu [cytosol]. oligopeptide-transporting ATPase (EC 3.6.3.23, 3.A.1.5.-), encoded by ATP_RS00325 or ATP_RS00320.
- H2O [cytosol] + ATP [cytosol] + gly-asp-L [extracellular space] => ADP [cytosol] + Phosphate [cytosol] + H+ [cytosol] + gly-asp-L [cytosol]. oligopeptide-transporting ATPase (EC 3.6.3.23), encoded by ATP_RS00325 or ATP_RS00320.
- H2O [cytosol] + ATP [cytosol] + gly-pro-L [extracellular space] => ADP [cytosol] + Phosphate [cytosol] + H+ [cytosol] + gly-pro-L [cytosol]. Dipeptide transport via ABC system (gly-pro-L) (EC 3.A.1.5.-), encoded by ATP_RS00325 or ATP_RS00320.
- H2O [cytosol] + ATP [cytosol] + Gly-Leu [extracellular space] => ADP [cytosol] + Phosphate [cytosol] + H+ [cytosol] + Gly-Leu [cytosol]. Gly-Leu ABC transporters (EC 3.A.1.5.-), encoded by ATP_RS00325 or ATP_RS00320.
- H2O [cytosol] + ATP [cytosol] + Mn2+ [extracellular space] => ADP [cytosol] + Phosphate [cytosol] + Mn2+ [cytosol] + H+ [cytosol]. ABC-type manganese permease complex (EC 3.6.3.35, 3.A.1.15.-, 7.2.2.c), encoded by ATP_RS00025 and ATP_RS00030 and ATP_RS00015 and ATP_RS02700 and ATP_RS02695 and ATP_RS02710.
- O2 [extracellular space] <=> O2 [cytosol]. O2 transport via diffusion, no gene assigned.
- H2O [cytosol] + ATP [cytosol] + gly-glu-L [extracellular space] => ADP [cytosol] + Phosphate [cytosol] + H+ [cytosol] + gly-glu-L [cytosol]. Dipeptide transport via ABC system (gly-glu), encoded by ATP_RS00325 or ATP_RS00320.
- H2O [cytosol] + ATP [cytosol] + Ala-Gln [extracellular space] => ADP [cytosol] + Phosphate [cytosol] + H+ [cytosol] + Ala-Gln [cytosol]. oligopeptide-transporting ATPase (EC 3.6.3.23, 3.A.1.5.-), encoded by ATP_RS00325 or ATP_RS00320.
- H2O [cytosol] + ATP [cytosol] + met-L-ala-L [extracellular space] => ADP [cytosol] + Phosphate [cytosol] + H+ [cytosol] + met-L-ala-L [cytosol]. Dipeptide transport via ABC system (met-ala) (EC 3.A.1.5.-), encoded by ATP_RS00325 or ATP_RS00320.
- H2O [cytosol] + ATP [cytosol] + gly-asn-L [extracellular space] => ADP [cytosol] + Phosphate [cytosol] + H+ [cytosol] + gly-asn-L [cytosol]. Dipeptide transport via ABC system (gly-asn) (EC 3.A.1.5.-), encoded by ATP_RS00325 or ATP_RS00320.
- H2O [cytosol] + ATP [cytosol] + Ala-His [extracellular space] => ADP [cytosol] + Phosphate [cytosol] + H+ [cytosol] + Ala-His [cytosol]. oligopeptide-transporting ATPase (EC 3.6.3.23, 3.A.1.5.-), encoded by ATP_RS00325 or ATP_RS00320.
- CO2 [extracellular space] <=> CO2 [cytosol]. CO2 transporter via diffusion, no gene assigned.
- Cl- [extracellular space] => Cl- [cytosol]. chlorideion transport out via diffusion, no gene assigned.
- NH3 [extracellular space] + K+ [cytosol] => NH3 [cytosol] + K+ [extracellular space]. ammonium transport out via K+ antiport, no gene assigned.
- H+ [extracellular space] + D-mannose-6-phosphate [extracellular space] => H+ [cytosol] + D-mannose-6-phosphate [cytosol]. MAN6P transport in/out via proton symport, no gene assigned.
- Co2+ [extracellular space] => Co2+ [cytosol]. cobalt transport in/out via permease (no H+), no gene assigned.
- ADP [cytosol] + Phosphate [cytosol] + Ca2+ [extracellular space] + H+ [cytosol] => H2O [cytosol] + ATP [cytosol] + Ca2+ [cytosol]. calcium efflux  via ABC system (EC 3.6.3.-, 3.6.3.8, 7.2.2.h), no gene assigned.
- Sulfate [extracellular space] + H+ [extracellular space] => Sulfate [cytosol] + H+ [cytosol]. sulfate transport in via proton symport (EC 2.A.53.-.-), no gene assigned.
- H2O [cytosol] + ATP [cytosol] + Cu2+ [extracellular space] => ADP [cytosol] + Phosphate [cytosol] + Cu2+ [cytosol] + H+ [cytosol]. Copper transport via ABC system, encoded by ATP_RS01220 and ATP_RS01835 and ATP_RS01250.
- H2O [cytosol] + ATP [cytosol] + Cu2+ [cytosol] => ADP [cytosol] + Phosphate [cytosol] + Cu2+ [extracellular space] + H+ [cytosol]. Copper-transporting ATPase (EC 3.6.3.-, 3.6.3.4, 3.A.3.-.-), encoded by ATP_RS01250 and ATP_RS01835 and ATP_RS01220.

Genes: ATP_RS01805, ATP_RS01005, ATP_RS01000, ATP_RS01250, ATP_RS01835, ATP_RS01220, ATP_RS00325, ATP_RS00320, ATP_RS00025, ATP_RS00030, ATP_RS00015, ATP_RS02700, ATP_RS02695, ATP_RS02710